Organism: Chlamydomonas reinhardtii
Source: MapMan bin assignment (MapMan 3, JGI v5.5)

Stalk (7):
- CHLRE_02g078600v5 (uncharacterized protein)
- CHLRE_06g291700v5 (uncharacterized protein)
- CHLRE_07g340400v5 (uncharacterized protein)
- CHLRE_07g347050v5 (uncharacterized protein)
- CHLRE_10g427300v5 (uncharacterized protein)
- CHLRE_10g465250v5 (uncharacterized protein)
- CHLRE_14g617500v5 (uncharacterized protein)

Head (3):
CHLRE_03g201900v5, CHLRE_01g005450v5, CHLRE_07g330200v5

Subgroup 3 (3):
CHLRE_03g181150v5, CHLRE_02g114700v5, CHLRE_12g549550v5

Head;DNA (1):
CHLRE_03g201850v5

Stalk;stress (1):
- CHLRE_12g511050v5 (uncharacterized protein)

Stalk;minor CHO metabolism (1):
CHLRE_12g544000v5

MapMan bin: cell > motility > eukaryotes > radial spoke
Identifier: 31.6.1.5
Parent bin: cell > motility > eukaryotes
Child terms with annotated genes: cell > motility > eukaryotes > radial spoke > stalk (7); cell > motility > eukaryotes > radial spoke > head (3); cell > motility > eukaryotes > radial spoke > stalk;cell (3); cell > motility > eukaryotes > radial spoke > head;DNA (1); cell > motility > eukaryotes > radial spoke > stalk;stress (1); cell > motility > eukaryotes > radial spoke > stalk;minor CHO metabolism (1)
